# Natural killer cell mediated cytotoxicity - Nannospalax galili (Upper Galilee mountains blind mole rat)
KEGG pathway ngi04650
Organism: Nannospalax galili (Upper Galilee mountains blind mole rat) (Eukaryotes > Animals > Mammals > Rodents)
Derived from the reference map by orthology, which does not show that the pathway is active here.
Class: Organismal Systems > Immune system

Natural killer (NK) cells are lymphocytes of the innate immune system that are involved in early defenses against both allogeneic (nonself) cells and autologous cells undergoing various forms of stress, such as infection with viruses, bacteria, or parasites or malignant transformation. Although NK cells do not express classical antigen receptors of the immunoglobulin gene family, such as the antibodies produced by B cells or the T cell receptor expressed by T cells, they are equipped with various receptors whose engagement allows them to discriminate between target and nontarget cells. Activating receptors bind ligands on the target cell surface and trigger NK cell activation and target cell lysis. However Inhibitory receptors recognize MHC class I molecules (HLA) and inhibit killing by NK cells by overruling the actions of the activating receptors. This inhibitory signal is lost when the target cells do not express MHC class I and perhaps also in cells infected with virus, which might inhibit MHC class I exprssion or alter its conformation. The mechanism of NK cell killing is the same as that used by the cytotoxic T cells generated in an adaptive immune response; cytotoxic granules are released onto the surface of the bound target cell, and the effector proteins they contain penetrate the cell membrane and induce programmed cell death.

[Interactions and regulation (reference wiring, genes placed by orthology)]
* 103729807 [KLRC1] activates Ptpn6 and Ptpn11.
* Ptpn11 inhibits Vav3 group (Vav3, Vav1, Vav2, 103745151 [VAV]), Lcp2 and Lat/Lat2 by dephosphorylation.
* Lcp2 activates Grb2.
* Grb2 activates Sos2/Sos1.
* Sos2/Sos1 activates Hras/Kras/Nras.
* Hras/Kras/Nras activates Braf/Raf1/Araf.
* Braf/Raf1/Araf activates Map2k1/Map2k2 by phosphorylation.
* Map2k1/Map2k2 activates Mapk3/Mapk1 by phosphorylation.
* Mapk3/Mapk1 acts indirectly on Tnf, Csf2 and Ifng.
* Ifng activates Ifngr1/Ifngr2 and Ifnar2 group (Ifnar2, Ifngr1, Ifngr2, 103736454 [IFNAR1]).
* Ifngr1/Ifngr2 acts indirectly on Fas.
* Ifnar2 group acts indirectly on Tnfsf10.
* Tnfsf10 activates 108491686 [TNFRSF10A_B].
* Vav3 group activates Rac1/Rac2.
* Rac1/Rac2 activates Pak1.
* Pak1 activates Map2k1/Map2k2 by phosphorylation.
* Lat/Lat2 activates Grb2.
* Ptpn6 inhibits Vav3 group, Lcp2 and Lat/Lat2 by dephosphorylation.
* Icam1/Icam2 activates the complex of Itgal + Itgb2.
* Icam1/Icam2 activates the complex of Itgb2 + Itgal.
* The complex of Itgb2 + Itgal activates Ptk2b and Vav3 group.
* Ptk2b activates Rac1/Rac2.
* Lck activates Tyrobp by phosphorylation.
* Tyrobp activates Zap70 and Syk.
* Syk activates Pik3cd group (Pik3cd, Pik3ca, Pik3cb, Pik3r2, Pik3r3, Pik3r1) and Shc1 group (Shc1, Shc2, Shc3, Shc4).
* Syk activates Lcp2, Lat/Lat2 and Lat by phosphorylation.
* Shc1 group activates Grb2.
* Pik3cd group activates Rac1/Rac2.
* Lat activates Grb2 and Plcg1/Plcg2/103725694 [PLCG2].
* Zap70 activates Pik3cd group and Shc1 group.
* Zap70 activates Lcp2, Lat/Lat2 and Lat by phosphorylation.
* Sh3bp2 binds Vav3 group and Plcg1/Plcg2/103725694 [PLCG2].
* Plcg1/Plcg2/103725694 [PLCG2] activates Vav3 group.
* 103726091 [IGH]/103751925 [IGH] activates 103746771 [FCGR3].
* Fyn activates Tyrobp, Fcer1g and Cd247 by phosphorylation.
* Cd247 activates Zap70 and Syk.
* Cd247 binds 103746771 [FCGR3] and Ncr3.
* Fcer1g activates Zap70 and Syk.
* Fcer1g binds 103746771 [FCGR3] and Ncr3.
* Cd48 activates Cd244.
* Cd244 activates Sh2d1b, Sh2d1a and Lat.
* Sh2d1a activates Fyn.
* Fyn activates Cd244 by phosphorylation.
* Hcst activates Plcg1/Plcg2/103725694 [PLCG2], Pik3cd group and Grb2.
* Ppp3ca group (Ppp3ca, Ppp3cb, Ppp3cc, Ppp3r1, Ppp3r2) activates Nfatc2/Nfatc1 by dephosphorylation.
* Nfatc2/Nfatc1 acts indirectly on Tnf and Csf2.
* Ifng group (Ifng, Ifnb1, 103731654 [IFNA], 103732546 [IFNA], 103736148 [IFNA], 103746653 [IFNA], 103746654 [IFNA], 103746144 [IFNB]) activates Ifnar2 group.
* Faslg activates Fas.
* 103732523 [GZMB] group (103732523 [GZMB], 103739490 [GZMB], 103744106 [GZMB], 103751171 [GZMB]) activates Casp3/103744668 [CASP3] and Bid.

[Genes]
* Tnf (103724452): tumor necrosis factor [K03156]
* Ncr3 (103724461): natural cytotoxicity triggering receptor 3 [K06743]
* Ifngr1 (103724895): interferon gamma receptor 1 [K05132]
* 103725694: 1-phosphatidylinositol 4,5-bisphosphate phosphodiesterase gamma-2-like [K05859; EC 3.1.4.11]
* 103726091: putative V-set and immunoglobulin domain-containing-like protein IGHV4OR15-8 [K06856]
* Braf (103726107): B-Raf proto-oncogene, serine/threonine kinase [K04365; EC 2.7.11.1]
* Shc3 (103726215): SHC adaptor protein 3 [K17448]
* Mapk3 (103726390): mitogen-activated protein kinase 3 [K04371; EC 2.7.11.24]
* Lat (103726413): linker for activation of T-cells [K07362]
* Itgal (103726419): integrin subunit alpha L [K05718]
* Rac1 (103726484): ras-related C3 botulinum toxin substrate 1 (rho family, small GTP binding protein Rac1) [K04392]
* Pik3r2 (103726879): phosphoinositide-3-kinase regulatory subunit 2 [K02649]
* Ptpn6 (103727492): protein tyrosine phosphatase, non-receptor type 6 [K05697; EC 3.1.3.48]
* Ppp3ca (103728037): protein phosphatase 3 catalytic subunit alpha [K04348; EC 3.1.3.16]
* Prkcg (103729666): protein kinase C gamma [K19663; EC 2.7.11.13]
* 103729807: killer cell lectin-like receptor subfamily C1 [K06541]
* Hcst (103729944): hematopoietic cell signal transducer [K07988]
* Tyrobp (103729945): TYRO protein tyrosine kinase binding protein [K07992]
* Ptk2b (103730003): protein tyrosine kinase 2 beta [K05871; EC 2.7.10.2]
* Pik3r3 (103730305): phosphoinositide-3-kinase regulatory subunit 3 [K02649]
* Vav3 (103730717): vav guanine nucleotide exchange factor 3 [K05730]
* Sos2 (103731514): SOS Ras/Rho guanine nucleotide exchange factor 2 [K03099]
* 103731654: interferon alpha-13-like [K05414]
* 103731920: retinoic acid early transcript 1 [K07987]
* 103731921: retinoic acid early transcript 1 [K07987]
* 103731922: retinoic acid early transcript 1 [K07987]
* 103731925: UL16 binding protein [K07986]
* 103732523: granzyme B-like [K01353; EC 3.4.21.79]
* 103732546: interferon alpha-13-like [K05414]
* Grb2 (103732729): growth factor receptor bound protein 2 [K04364]
* Shc4 (103733036): SHC adaptor protein 4 [K17449]
* Pik3cd (103733121): phosphatidylinositol-4,5-bisphosphate 3-kinase catalytic subunit delta [K00922; EC 2.7.1.153]
* Ppp3r1 (103734750): protein phosphatase 3 regulatory subunit B, alpha [K06268]
* Sh2d1a (103734845): SH2 domain containing 1A [K07990]
* Nras (103734938): neuroblastoma RAS viral oncogene homolog [K07828]
* Nfatc2 (103735763): nuclear factor of activated T-cells 2 [K17332]
* 103736148: interferon alpha-12-like [K05414]
* Ifngr2 (103736453): interferon gamma receptor 2 [K05133]
* 103736454: interferon receptor 1 [K05130]
* Ifnar2 (103736458): interferon alpha and beta receptor subunit 2 [K05131]
* Kras (103736717): KRAS proto-oncogene, GTPase [K07827]
* Map2k1 (103736801): mitogen-activated protein kinase kinase 1 [K04368; EC 2.7.12.2]
* Ppp3cb (103736944): protein phosphatase 3 catalytic subunit beta [K04348; EC 3.1.3.16]
* Prf1 (103736978): perforin 1 [K07818]
* Vav1 (103737178): vav guanine nucleotide exchange factor 1 [K05730]
* Map2k2 (103737276): mitogen-activated protein kinase kinase 2 [K04369; EC 2.7.12.2]
* Shc2 (103737407): SHC adaptor protein 2 [K17447]
* Fas (103738053): Fas cell surface death receptor [K04390]
* Zap70 (103738088): tyrosine-protein kinase ZAP-70 [K07360; EC 2.7.10.2]
* Pik3ca (103738596): phosphatidylinositol-4,5-bisphosphate 3-kinase catalytic subunit alpha [K00922; EC 2.7.1.153]
* Pik3r1 (103738715): phosphoinositide-3-kinase regulatory subunit 1 [K02649]
* 103739490: granzyme B-like [K01353; EC 3.4.21.79]
* Tnfsf10 (103739879): tumor necrosis factor superfamily member 10 [K04721]
* Cd247 (103739902): CD247 molecule [K06453]
* Itgb2 (103739950): integrin subunit beta 2 [K06464]
* Cd48 (103740216): CD48 molecule [K06479]
* Faslg (103740694): Fas ligand [K04389]
* Sh3bp2 (103741145): SH3 domain binding protein 2 [K07984]
* Mapk1 (103741442): mitogen-activated protein kinase 1 [K04371; EC 2.7.11.24]
* Araf (103741627): A-Raf proto-oncogene, serine/threonine kinase [K08845; EC 2.7.11.1]
* Prkca (103742202): protein kinase C alpha [K02677; EC 2.7.11.13]
* Vav2 (103742820): vav guanine nucleotide exchange factor 2 [K05730]
* Pik3cb (103742946): phosphatidylinositol-4,5-bisphosphate 3-kinase catalytic subunit beta [K00922; EC 2.7.1.153]
* Pak1 (103743005): p21 (RAC1) activated kinase 1 [K04409; EC 2.7.11.1]
* Sos1 (103743944): SOS Ras/Rac guanine nucleotide exchange factor 1 [K03099]
* Ifnb1 (103743951): interferon beta 1 [K05415]
* 103744106: granzyme B-like [K01353; EC 3.4.21.79]
* 103744668: caspase-3-like [K02187; EC 3.4.22.56]
* Icam2 (103744744): intercellular adhesion molecule 2 [K06523]
* Ifng (103745085): interferon gamma [K04687]
* 103745151: guanine nucleotide exchange factor VAV [K05730]
* Syk (103745419): spleen associated tyrosine kinase [K05855; EC 2.7.10.2]
* Ptpn11 (103745559): protein tyrosine phosphatase, non-receptor type 11 [K07293; EC 3.1.3.48]
* Bid (103745898): BH3 interacting domain death agonist [K04726]
* Lck (103745927): LCK proto-oncogene, Src family tyrosine kinase [K05856; EC 2.7.10.2]
* Fcer1g (103745950): Fc fragment of IgE receptor Ig [K07983]
* Cd244 (103745971): CD244 molecule [K06582]
* 103746144: interferon beta-like [K05415]
* 103746653: interferon alpha-12-like [K05414]
* 103746654: interferon alpha-1-like [K05414]
* 103746771: low affinity immunoglobulin gamma Fc region receptor III-like [K06463]
* Sh2d1b (103746784): SH2 domain containing 1B [K07989]
* Prkcb (103746928): protein kinase C beta [K19662; EC 2.7.11.13]
* Csf2 (103747042): colony stimulating factor 2 [K05427]
* Plcg1 (103747244): phospholipase C gamma 1 [K01116; EC 3.1.4.11]
* Icam1 (103747569): intercellular adhesion molecule 1 [K06490]
* Ppp3cc (103747869): protein phosphatase 3 catalytic subunit gamma [K04348; EC 3.1.3.16]
* Nfatc1 (103748128): nuclear factor of activated T-cells 1 [K04446]
* Lcp2 (103748176): lymphocyte cytosolic protein 2 [K07361]
* Lat2 (103748491): linker for activation of T-cells family member 2 [K26356]
* Rac2 (103748617): ras-related C3 botulinum toxin substrate 2 (rho family, small GTP binding protein Rac2) [K07860]
* Plcg2 (103748739): 1-phosphatidylinositol 4,5-bisphosphate phosphodiesterase gamma-2 [K05859; EC 3.1.4.11]
* Ppp3r2 (103749104): calcineurin subunit B type 2 [K06268]
* Fyn (103749533): FYN proto-oncogene, Src family tyrosine kinase [K05703; EC 2.7.10.2]
* Casp3 (103750475): caspase 3 [K02187; EC 3.4.22.56]
* Hras (103751075): HRas proto-oncogene, GTPase [K02833]
* 103751171: granzyme B-like [K01353; EC 3.4.21.79]
* Shc1 (103751254): SHC adaptor protein 1 [K06279]
* Raf1 (103751450): Raf-1 proto-oncogene, serine/threonine kinase [K04366; EC 2.7.11.1]
* 103751925: putative V-set and immunoglobulin domain-containing-like protein IGHV4OR15-8 [K06856]
* 108490685: retinoic acid early transcript 1 [K07987]
* 108491686: tumor necrosis factor receptor superfamily member 10A/B [K04722]

[Compounds on the reference map, across all species]
Calcium cation; Diacylglycerol; D-myo-Inositol 1,4,5-trisphosphate; Phosphatidylinositol-3,4,5-trisphosphate

[Related pathways]
* MAPK signaling pathway; Calcium signaling pathway; Cytokine-cytokine receptor interaction; Apoptosis; JAK-STAT signaling pathway
